alpha-Linolenic acid metabolism - Georgenia yuyongxinii
KEGG pathway gyu00592
Organism: Georgenia yuyongxinii (Prokaryotes > Bacteria > Actinomycetota > Georgenia)
Projected from a reference pathway through KEGG orthologs, so not all of it need apply to this organism.
Class: Metabolism > Lipid metabolism

## Reactions
* OPC8-CoA => trans-2-Enoyl-OPC8-CoA. OPC8-CoA + FAD <=> trans-2-Enoyl-OPC8-CoA + FADH2 (R07888, EC 1.3.3.6). Catalysed by acyl-CoA oxidase: FE374_17045.
* OPC6-CoA => trans-2-Enoyl-OPC6-CoA. OPC6-CoA + FAD <=> trans-2-Enoyl-OPC6-CoA + FADH2 (R07892, EC 1.3.3.6). Catalysed by acyl-CoA oxidase: FE374_17045.
* OPC4-CoA => trans-2-Enoyl-OPC4-CoA. OPC4-CoA + FAD <=> trans-2-Enoyl-OPC4-CoA + FADH2 (R07896, EC 1.3.3.6). Catalysed by acyl-CoA oxidase: FE374_17045.
